D-ribose degradation in Romboutsia lituseburensis DSM 797

Class: Carbohydrate metabolism. Proteins placed by automatic annotation (unreviewed entries).

Sub-pathway: D-ribose 5-phosphate from beta-D-ribopyranose
Step 1 of 2: D-ribose pyranase (EC 5.4.99.62). Genes: rbsD (SAMN04515677_101562, A0A1G9J996)
  beta-D-ribopyranose = beta-D-ribofuranose [RHEA:25432]
Step 2 of 2: ribokinase (EC 2.7.1.15). Genes: rbsK (SAMN04515677_102285, A0A1G9KVS1), rbsK (SAMN04515677_103333, A0A1G9MRW0)
  D-ribose + ATP = D-ribose 5-phosphate + ADP + H(+) [RHEA:13697]
